Pathway: Pentose and glucuronate interconversions - Eumetopias jubatus (Steller sea lion)
KEGG pathway eju00040
Organism: Eumetopias jubatus (Steller sea lion) (Eukaryotes > Animals > Mammals > Carnivora)
Projected from a reference pathway through KEGG orthologs, so not all of it need apply to this organism.
Class: Metabolism > Carbohydrate metabolism

Glucuronate pathway (uronate pathway) (module M00014, complete in this genome)
Step 1: UDP-glucose <=> UDP-glucuronate. UDP-glucose + H2O + 2 NAD+ <=> UDP-glucuronate + 2 NADH + 2 H+ (R00286, EC 1.1.1.22). Catalysed by UDPglucose 6-dehydrogenase: UGDH (114197818).
Step 2: UDP-glucuronate <=> beta-D-Glucuronoside. UDP-glucuronate + ROH <=> UDP + beta-D-Glucuronoside (R01383, EC 2.4.1.17). Catalysed by glucuronosyltransferase: 114210724, 114210832, UGT2B4 (114206747), 114206768.
Step 3: beta-D-Glucuronoside => D-Glucuronate. H2O + beta-D-Glucuronoside <=> D-Glucuronate + Alcohol (R01478, EC 3.2.1.31). Catalysed by beta-glucuronidase: GUSB (114214374); klotho: KL (114212526).
Step 4: D-Glucuronate <=> L-Gulonate. L-Gulonate + NADP+ <=> D-Glucuronate + NADPH + H+ (R01481, EC 1.1.1.2). Catalysed by alcohol dehydrogenase (NADP+): AKR1A1 (114224285).
Step 5: L-Gulonate <=> 3-Dehydro-L-gulonate. L-Gulonate + NAD+ <=> 3-Dehydro-L-gulonate + NADH + H+ (R02640, EC 1.1.1.45). Catalysed by L-gulonate 3-dehydrogenase: CRYL1 (114212937).
Step 6: 3-Dehydro-L-gulonate <=> L-Xylulose. 3-Dehydro-L-gulonate <=> L-Xylulose + CO2 (R01905, EC 4.1.1.34). Catalysed by dehydro-L-gulonate decarboxylase: BKGD (114221529).
Step 7: L-Xylulose <=> Xylitol. Xylitol + NADP+ <=> L-Xylulose + NADPH + H+ (R01904, EC 1.1.1.10). Catalysed by L-xylulose reductase: 114216222.
Step 8: Xylitol <=> D-Xylulose. Xylitol + NAD+ <=> D-Xylulose + NADH + H+ (R01896, EC 1.1.1.14). Catalysed by L-iditol 2-dehydrogenase: SORD (114226554).
Step 9: D-Xylulose <=> D-Xylulose 5-phosphate. ATP + D-Xylulose <=> ADP + D-Xylulose 5-phosphate (R01639, EC 2.7.1.17). Catalysed by xylulokinase: XYLB (114212288).

Further reactions
D-Glucose 1-phosphate => UDP-glucose. UTP + D-Glucose 1-phosphate <=> Diphosphate + UDP-glucose (R00289, EC 2.7.7.9). Catalysed by UTP--glucose-1-phosphate uridylyltransferase: UGP2 (114201290).
Xylitol <=> D-Xylose. Xylitol + NADP+ <=> D-Xylose + NADPH + H+ (R01431, EC 1.1.1.21). Catalysed by aldehyde reductase: AKR1B1 (114211714).
D-Xylose => D-Xylonolactone. D-Xylose + NADP+ <=> D-Xylonolactone + NADPH + H+ (R01430, EC 1.1.1.179). Catalysed by dihydrodiol dehydrogenase / D-xylose 1-dehydrogenase (NADP): DHDH (114199626).
D-Ribulose 5-phosphate <=> D-Xylulose 5-phosphate (R01529, EC 5.1.3.1). Catalysed by ribulose-phosphate 3-epimerase: RPE (114215990).
D-Ribulose <=> D-Ribulose 5-phosphate. ATP + D-Ribulose <=> ADP + D-Ribulose 5-phosphate (R01526, EC 2.7.1.47). Catalysed by D-ribulokinase: FGGY (114212090).
L-Arabitol <=> L-Arabinose. L-Arabitol + NAD+ <=> L-Arabinose + NADH + H+ (R01758, EC 1.1.1.21). Catalysed by aldehyde reductase: AKR1B1.
L-Arabitol <=> L-Arabinose. L-Arabitol + NADP+ <=> L-Arabinose + NADPH + H+ (R01759, EC 1.1.1.21). Catalysed by aldehyde reductase: AKR1B1.
D-Ribitol 5-phosphate <=> CDP-ribitol. CTP + D-Ribitol 5-phosphate <=> Diphosphate + CDP-ribitol (R02921, EC 2.7.7.40). Catalysed by D-ribitol-5-phosphate cytidylyltransferase: CRPPA (114219779).

Compounds on the reference map, across all species
Pyruvate; 2-Oxoglutarate; UDP-glucose; D-Glucose 1-phosphate; Glycerone phosphate; Glycerol; UDP-glucuronate; D-Xylose; D-Glucuronate; D-Ribulose 5-phosphate; 2-Dehydro-3-deoxy-D-gluconate; D-Arabinose; D-Xylulose 5-phosphate; L-Arabinose; Glycolaldehyde; D-Ribulose; D-Xylulose; L-Xylulose; D-Galacturonate; Xylitol; 2,5-Dioxopentanoate; Pectate; Ribitol; D-Lyxose; D-Xylonate; L-Ribulose; D-Mannonate; L-Arabitol; D-Tagaturonate; 3-Dehydro-L-gulonate; Pectin; CDP-ribitol; L-Gulonate; D-Altronate; D-Fructuronate; D-Ribitol 5-phosphate; L-Ribulose 5-phosphate; L-Lyxose; D-Arabitol; D-Xylonolactone; Digalacturonate; L-Glyceraldehyde; D-Xylono-1,4-lactone; beta-D-Glucuronoside; L-Xylulose 5-phosphate; 2-Dehydro-3-deoxy-D-xylonate; 5-Dehydro-4-deoxy-D-glucuronate; (4S)-4,6-Dihydroxy-2,5-dioxohexanoate; (4R,5S)-4,5,6-Trihydroxy-2,3-dioxohexanoate; D-Glucuronate 1-phosphate; L-Xylonate; L-Lyxonate; 4-(4-Deoxy-alpha-D-gluc-4-enuronosyl)-D-galacturonate; L-Xylulose 1-phosphate; 3-Dehydro-L-gulonate 6-phosphate; L-Galactonate; 2-Dehydro-3-deoxy-L-galactonate; D-Ribulose 1-phosphate; 4-Deoxy-L-threo-hex-4-enopyranuronate

Modules complete in this genome
Ascorbate biosynthesis, animals, glucose-1P => ascorbate (M00129)
Glucuronate pathway (uronate pathway) (M00014)

Related pathways
Glycolysis / Gluconeogenesis; Citrate cycle (TCA cycle); Pentose phosphate pathway; Galactose metabolism; Ascorbate and aldarate metabolism; Starch and sucrose metabolism; Amino sugar and nucleotide sugar metabolism; Glycerolipid metabolism; Inositol phosphate metabolism; Riboflavin metabolism
